Protoheme biosynthesis in Orientia tsutsugamushi str. Gilliam

Class: Porphyrin-containing compound metabolism. Proteins placed by automatic annotation (unreviewed entries).

Sub-pathway: protoheme from protoporphyrin-IX
Step 1 of 1: protoporphyrin ferrochelatase (EC 4.98.1.1); coproporphyrin ferrochelatase (EC 4.99.1.9). Genes: hemH (GILLIAM_01771, A0A0F3MC32)
  heme b + 2 H(+) = protoporphyrin IX + Fe(2+) [RHEA:22584]
  Fe-coproporphyrin III + 2 H(+) = coproporphyrin III + Fe(2+) [RHEA:49572]
